EMBL GEMs Salinibacillus kushneri CGMCC 1 3566: Purine and Pyrimidine Biosynthesis
Organism: Salinibacillus kushneri CGMCC 1 3566
19 reactions and 20 genes.
The model file names no subsystems; reactions are grouped by the subsystem or pathway that their identifiers have in BiGG, VMH, KEGG or MetaCyc, so a group may be only a fragment of its pathway.

1. Aspartate carbamoyltransferase (ASPCT), EC 2.1.3.2
   L-Aspartate + Carbamoyl phosphate => N-Carbamoyl-L-aspartate + H+ + Phosphate  (cytosol)
   Genes: WP_093136428.1

2. Dihydroorotase (DHORTS), EC 3.5.2.3
   (S)-Dihydroorotate + H2O <=> N-Carbamoyl-L-aspartate + H+  (cytosol)
   Genes: WP_093136427.1

3. CTP synthase (glutamine) (CTPS2), EC 6.3.4.2
   ATP + L-Glutamine + H2O + UTP => ADP + CTP + L-Glutamate + 2 H+ + Phosphate  (cytosol)
   Genes: WP_093133051.1

4. Dihydoorotic acid dehydrogenase  irreversible (DHORDi), EC 1.3.99.11
   (S)-Dihydroorotate + O2 => Hydrogen peroxide + Orotate  (cytosol)
   Genes: WP_093136420.1 and WP_093136422.1

5. Orotate phosphoribosyltransferase (ORPT), EC 2.4.2.10
   Orotidine 5'-phosphate + Diphosphate <=> Orotate + 5-Phospho-alpha-D-ribose 1-diphosphate  (cytosol)
   Genes: WP_093136417.1

6. Glutamine phosphoribosyldiphosphate amidotransferase (GLUPRT), EC 2.4.2.14
   L-Glutamine + H2O + 5-Phospho-alpha-D-ribose 1-diphosphate => L-Glutamate + Diphosphate + 5-Phospho-beta-D-ribosylamine  (cytosol)
   Genes: WP_093137345.1

7. Phosphoribosylglycinamide synthase (PRAGSr), EC 6.3.4.13
   ATP + Glycine + 5-Phospho-beta-D-ribosylamine <=> ADP + N1-(5-Phospho-D-ribosyl)glycinamide + H+ + Phosphate  (cytosol)
   Genes: WP_093137352.1

8. Phosphoribosylglycinamide formyltransferase (GARFT), EC 2.1.2.2
   10-Formyltetrahydrofolate + N1-(5-Phospho-D-ribosyl)glycinamide <=> N2-Formyl-N1-(5-phospho-D-ribosyl)glycinamide + H+ + 5,6,7,8-Tetrahydrofolate  (cytosol)
   Genes: WP_093137349.1

9. Phosphoribosylformylglycinamidine synthase (PRFGS), EC 6.3.5.3
   ATP + N2-Formyl-N1-(5-phospho-D-ribosyl)glycinamide + L-Glutamine + H2O => ADP + 2-(Formamido)-N1-(5-phospho-D-ribosyl)acetamidine + L-Glutamate + H+ + Phosphate  (cytosol)
   Genes: WP_093134204.1

10. Phosphoribosylaminoimidazolecarboxamide formyltransferase (AICART), EC 2.1.2.3
   10-Formyltetrahydrofolate + 5-Amino-1-(5-Phospho-D-ribosyl)imidazole-4-carboxamide <=> 5-Formamido-1-(5-phospho-D-ribosyl)imidazole-4-carboxamide + 5,6,7,8-Tetrahydrofolate  (cytosol)
   Genes: WP_093137350.1

11. Orotidine-5'-phosphate decarboxylase (OMPDC), EC 4.1.1.23
   H+ + Orotidine 5'-phosphate => CO2 + UMP  (cytosol)
   Genes: WP_093136418.1

12. Phosphoribosylaminoimidazolesuccinocarboxamide synthase (PRASCSi), EC 6.3.2.6
   5-amino-1-(5-phospho-D-ribosyl)imidazole-4-carboxylate + L-Aspartate + ATP => (S)-2-[5-Amino-1-(5-phospho-D-ribosyl)imidazole-4-carboxamido]succinate + ADP + H+ + Phosphate  (cytosol)
   Genes: WP_093137337.1

13. Adenylosuccinate lyase (ADSL2r), EC 4.3.2.2
   (S)-2-[5-Amino-1-(5-phospho-D-ribosyl)imidazole-4-carboxamido]succinate <=> 5-Amino-1-(5-Phospho-D-ribosyl)imidazole-4-carboxamide + Fumarate  (cytosol)
   Genes: WP_093137614.1

14. Adenylsuccinate lyase (ADSL1r), EC 4.3.2.2
   N6-(1,2-Dicarboxyethyl)-AMP <=> AMP + Fumarate  (cytosol)
   Genes: WP_093137614.1

15. Adenylosuccinate synthase (ADSS), EC 6.3.4.4
   L-Aspartate + GTP + IMP => N6-(1,2-Dicarboxyethyl)-AMP + GDP + 2 H+ + Phosphate  (cytosol)
   Genes: WP_093132645.1

16. Guanylate kinase  GMPdATP (GK2), EC 2.7.4.8
   DATP + GMP <=> DADP + GDP  (cytosol)
   Genes: WP_093136412.1

17. GMP reductase (GMPR), EC 1.7.1.7
   GMP + 2 H+ + NADPH => IMP + NADP+ + Ammonium  (cytosol)
   Genes: WP_093134232.1

18. IMP dehydrogenase (IMPD), EC 1.1.1.205
   H2O + IMP + NAD+ => H+ + NADH + Xanthosine 5'-phosphate  (cytosol)
   Genes: WP_093132582.1 or WP_093136511.1

19. GMP synthase (GMPS2), EC 6.3.5.2
   ATP + L-Glutamine + H2O + Xanthosine 5'-phosphate => AMP + L-Glutamate + GMP + 2 H+ + Diphosphate  (cytosol)
   Genes: WP_093137605.1

Genes: WP_093137614.1, WP_093132645.1, WP_093137350.1, WP_093136428.1, WP_093133051.1, WP_093136420.1, WP_093136422.1, WP_093136427.1, WP_093137349.1, WP_093136412.1, WP_093137345.1, WP_093134232.1, WP_093137605.1, WP_093132582.1, WP_093136511.1, WP_093136418.1, WP_093136417.1, WP_093137352.1, WP_093137337.1, WP_093134204.1